Metabolism of xenobiotics by cytochrome P450 - Anolis carolinensis (green anole)
KEGG pathway acs00980
Organism: Anolis carolinensis (green anole) (Eukaryotes > Animals > Reptiles > Squamata)
The steps and any description are KEGG's general ones. This genome's genes are matched to them by orthology.
Class: Metabolism > Xenobiotics biodegradation and metabolism

## Reactions
Naphthalene => (1S,2R)-Naphthalene 1,2-oxide + (1R,2S)-Naphthalene 1,2-oxide. Naphthalene + NADPH + Oxygen + H+ <=> (1R,2S)-Naphthalene 1,2-oxide + NADP+ + H2O (R07000, EC 1.14.14.1). Catalysed by cytochrome P450 family 2 subfamily F: 100567926.
(1R,2S)-Naphthalene 1,2-oxide => (1R)-Hydroxy-(2R)-glutathionyl-1,2-dihydronaphthalene. (1R,2S)-Naphthalene 1,2-oxide + Glutathione <=> (1R)-Hydroxy-(2R)-glutathionyl-1,2-dihydronaphthalene (R07002, EC 2.5.1.18). Catalysed by glutathione S-transferase: 100552501, 100552698, 100552897, 100553097, 100553289, 100553624, 100553709, 100553824, 100553910, 100554103, 100554292, 100554488, 100556942, 100557138, 100557333, 100559708, gsto1 (100560441), mgst1 (100563748), mgst3 (100567286); glutathione S-transferase kappa 1: gstk1 (100563685); glutathione S-transferase P: 100562923, 100565219.
(1R,2S)-Naphthalene 1,2-oxide => 1,2-Dihydronaphthalene-1,2-diol. (1R,2S)-Naphthalene 1,2-oxide + H2O <=> 1,2-Dihydronaphthalene-1,2-diol (R07013, EC 3.3.2.9). Catalysed by microsomal epoxide hydrolase: 100554472, ephx1 (100555586).
(1S,2R)-Naphthalene 1,2-oxide => (1R)-Glutathionyl-(2R)-hydroxy-1,2-dihydronaphthalene. (1S,2R)-Naphthalene 1,2-oxide + Glutathione <=> (1R)-Glutathionyl-(2R)-hydroxy-1,2-dihydronaphthalene (R07003, EC 2.5.1.18). Catalysed by glutathione S-transferase: 100552501, 100552698, 100552897, 100553097, 100553289, 100553624, 100553709, 100553824, 100553910, 100554103, 100554292, 100554488, 100556942, 100557138, 100557333, 100559708, gsto1, mgst1, mgst3; glutathione S-transferase kappa 1: gstk1; glutathione S-transferase P: 100562923, 100565219.
(1S,2R)-Naphthalene 1,2-oxide => (1S)-Hydroxy-(2S)-glutathionyl-1,2-dihydronaphthalene. (1S,2R)-Naphthalene 1,2-oxide + Glutathione <=> (1S)-Hydroxy-(2S)-glutathionyl-1,2-dihydronaphthalene (R07004, EC 2.5.1.18). Catalysed by glutathione S-transferase: 100552501, 100552698, 100552897, 100553097, 100553289, 100553624, 100553709, 100553824, 100553910, 100554103, 100554292, 100554488, 100556942, 100557138, 100557333, 100559708, gsto1, mgst1, mgst3; glutathione S-transferase kappa 1: gstk1; glutathione S-transferase P: 100562923, 100565219.
(1S,2R)-Naphthalene 1,2-oxide => 1,2-Dihydronaphthalene-1,2-diol. (1S,2R)-Naphthalene 1,2-oxide + H2O <=> 1,2-Dihydronaphthalene-1,2-diol (R07014, EC 3.3.2.9). Catalysed by microsomal epoxide hydrolase: 100554472, ephx1.
Naphthalene => (1S,2R)-Naphthalene 1,2-oxide + (1R,2S)-Naphthalene 1,2-oxide. Naphthalene + NADPH + Oxygen + H+ <=> (1S,2R)-Naphthalene 1,2-oxide + NADP+ + H2O (R07001, EC 1.14.14.1). Catalysed by cytochrome P450 family 2 subfamily F: 100567926.
1-Nitronaphthalene-7,8-oxide => 1-Nitro-7-hydroxy-8-glutathionyl-7,8-dihydronaphthalene. 1-Nitronaphthalene-7,8-oxide + Glutathione <=> 1-Nitro-7-hydroxy-8-glutathionyl-7,8-dihydronaphthalene (R07023, EC 2.5.1.18). Catalysed by glutathione S-transferase: 100552501, 100552698, 100552897, 100553097, 100553289, 100553624, 100553709, 100553824, 100553910, 100554103, 100554292, 100554488, 100556942, 100557138, 100557333, 100559708, gsto1, mgst1, mgst3; glutathione S-transferase kappa 1: gstk1; glutathione S-transferase P: 100562923, 100565219.
1-Nitronaphthalene-7,8-oxide => 1-Nitro-7-glutathionyl-8-hydroxy-7,8-dihydronaphthalene. 1-Nitronaphthalene-7,8-oxide + Glutathione <=> 1-Nitro-7-glutathionyl-8-hydroxy-7,8-dihydronaphthalene (R07024, EC 2.5.1.18). Catalysed by glutathione S-transferase: 100552501, 100552698, 100552897, 100553097, 100553289, 100553624, 100553709, 100553824, 100553910, 100554103, 100554292, 100554488, 100556942, 100557138, 100557333, 100559708, gsto1, mgst1, mgst3; glutathione S-transferase kappa 1: gstk1; glutathione S-transferase P: 100562923, 100565219.
1-Nitronaphthalene-5,6-oxide => 1-Nitro-5-hydroxy-6-glutathionyl-5,6-dihydronaphthalene. 1-Nitronaphthalene-5,6-oxide + Glutathione <=> 1-Nitro-5-hydroxy-6-glutathionyl-5,6-dihydronaphthalene (R07025, EC 2.5.1.18). Catalysed by glutathione S-transferase: 100552501, 100552698, 100552897, 100553097, 100553289, 100553624, 100553709, 100553824, 100553910, 100554103, 100554292, 100554488, 100556942, 100557138, 100557333, 100559708, gsto1, mgst1, mgst3; glutathione S-transferase kappa 1: gstk1; glutathione S-transferase P: 100562923, 100565219.
1-Nitronaphthalene-5,6-oxide => 1-Nitro-5-glutathionyl-6-hydroxy-5,6-dihydronaphthalene. 1-Nitronaphthalene-5,6-oxide + Glutathione <=> 1-Nitro-5-glutathionyl-6-hydroxy-5,6-dihydronaphthalene (R07026, EC 2.5.1.18). Catalysed by glutathione S-transferase: 100552501, 100552698, 100552897, 100553097, 100553289, 100553624, 100553709, 100553824, 100553910, 100554103, 100554292, 100554488, 100556942, 100557138, 100557333, 100559708, gsto1, mgst1, mgst3; glutathione S-transferase kappa 1: gstk1; glutathione S-transferase P: 100562923, 100565219.
1-Nitronaphthalene-5,6-oxide => 1-Nitro-5,6-dihydroxy-dihydronaphthalene. 1-Nitronaphthalene-5,6-oxide + H2O <=> 1-Nitro-5,6-dihydroxy-dihydronaphthalene (R07027, EC 3.3.2.9). Catalysed by microsomal epoxide hydrolase: 100554472, ephx1.
Bromobenzene-3,4-oxide => 3,4-Dihydro-3-hydroxy-4-S-glutathionyl bromobenzene. Bromobenzene-3,4-oxide + Glutathione <=> 3,4-Dihydro-3-hydroxy-4-S-glutathionyl bromobenzene (R07069, EC 2.5.1.18). Catalysed by glutathione S-transferase: 100552501, 100552698, 100552897, 100553097, 100553289, 100553624, 100553709, 100553824, 100553910, 100554103, 100554292, 100554488, 100556942, 100557138, 100557333, 100559708, gsto1, mgst1, mgst3; glutathione S-transferase kappa 1: gstk1; glutathione S-transferase P: 100562923, 100565219.
Bromobenzene-3,4-oxide => Bromobenzene-3,4-dihydrodiol. Bromobenzene-3,4-oxide + H2O <=> Bromobenzene-3,4-dihydrodiol (R07071, EC 3.3.2.9). Catalysed by microsomal epoxide hydrolase: 100554472, ephx1.
Bromobenzene-2,3-oxide => 2,3-Dihydro-2-S-glutathionyl-3-hydroxy bromobenzene. Bromobenzene-2,3-oxide + Glutathione <=> 2,3-Dihydro-2-S-glutathionyl-3-hydroxy bromobenzene (R07070, EC 2.5.1.18). Catalysed by glutathione S-transferase: 100552501, 100552698, 100552897, 100553097, 100553289, 100553624, 100553709, 100553824, 100553910, 100554103, 100554292, 100554488, 100556942, 100557138, 100557333, 100559708, gsto1, mgst1, mgst3; glutathione S-transferase kappa 1: gstk1; glutathione S-transferase P: 100562923, 100565219.
Bromobenzene-2,3-oxide => Bromobenzene-2,3-dihydrodiol. Bromobenzene-2,3-oxide + H2O <=> Bromobenzene-2,3-dihydrodiol (R07072, EC 3.3.2.9). Catalysed by microsomal epoxide hydrolase: 100554472, ephx1.
Benzo[a]pyrene => Benzo[a]pyrene-4,5-oxide + Benzo[a]pyrene-9,10-oxide + Benzo[a]pyrene-7,8-oxide. Benzo[a]pyrene + NADPH + Oxygen + H+ <=> Benzo[a]pyrene-9,10-oxide + NADP+ + H2O (R07079, EC 1.14.14.1). Catalysed by cytochrome P450 family 1 subfamily B1: 100561291.
Benzo[a]pyrene-7,8-oxide => Benzo[a]pyrene-7,8-dihydrodiol. Benzo[a]pyrene-7,8-oxide + H2O <=> Benzo[a]pyrene-7,8-dihydrodiol (R07082, EC 3.3.2.9). Catalysed by microsomal epoxide hydrolase: 100554472, ephx1.
Benzo[a]pyrene-7,8-dihydrodiol => 7,8-Dihydro-7-hydroxy-8-S-glutathionyl-benzo[a]pyrene. Benzo[a]pyrene-7,8-dihydrodiol + Glutathione <=> 7,8-Dihydro-7-hydroxy-8-S-glutathionyl-benzo[a]pyrene + H2O (R07084, EC 2.5.1.18). Catalysed by glutathione S-transferase: 100552501, 100552698, 100552897, 100553097, 100553289, 100553624, 100553709, 100553824, 100553910, 100554103, 100554292, 100554488, 100556942, 100557138, 100557333, 100559708, gsto1, mgst1, mgst3; glutathione S-transferase kappa 1: gstk1; glutathione S-transferase P: 100562923, 100565219.
Benzo[a]pyrene-7,8-dihydrodiol => Benzo[a]pyrene-7,8-dihydrodiol-9,10-oxide. Benzo[a]pyrene-7,8-dihydrodiol + NADPH + Oxygen + H+ <=> Benzo[a]pyrene-7,8-dihydrodiol-9,10-oxide + NADP+ + H2O (R07085, EC 1.14.14.1). Catalysed by cytochrome P450 family 1 subfamily B1: 100561291.
9-Hydroxybenzo[a]pyrene => 9-Hydroxybenzo[a]pyrene-4,5-oxide. 9-Hydroxybenzo[a]pyrene + NADPH + Oxygen + H+ <=> 9-Hydroxybenzo[a]pyrene-4,5-oxide + NADP+ + H2O (R07087, EC 1.14.14.1). Catalysed by cytochrome P450 family 1 subfamily B1: 100561291.
Benzo[a]pyrene-4,5-oxide => 4,5-Dihydro-4-hydroxy-5-S-glutathionyl-benzo[a]pyrene. Benzo[a]pyrene-4,5-oxide + Glutathione <=> 4,5-Dihydro-4-hydroxy-5-S-glutathionyl-benzo[a]pyrene (R07083, EC 2.5.1.18). Catalysed by glutathione S-transferase: 100552501, 100552698, 100552897, 100553097, 100553289, 100553624, 100553709, 100553824, 100553910, 100554103, 100554292, 100554488, 100556942, 100557138, 100557333, 100559708, gsto1, mgst1, mgst3; glutathione S-transferase kappa 1: gstk1; glutathione S-transferase P: 100562923, 100565219.
Benzo[a]pyrene => Benzo[a]pyrene-4,5-oxide + Benzo[a]pyrene-9,10-oxide + Benzo[a]pyrene-7,8-oxide. Benzo[a]pyrene + NADPH + Oxygen + H+ <=> Benzo[a]pyrene-7,8-oxide + NADP+ + H2O (R07080, EC 1.14.14.1). Catalysed by cytochrome P450 family 1 subfamily B1: 100561291.
Benzo[a]pyrene => Benzo[a]pyrene-4,5-oxide + Benzo[a]pyrene-9,10-oxide + Benzo[a]pyrene-7,8-oxide. Benzo[a]pyrene + NADPH + Oxygen + H+ <=> Benzo[a]pyrene-4,5-oxide + NADP+ + H2O (R07081, EC 1.14.14.1). Catalysed by cytochrome P450 family 1 subfamily B1: 100561291.
2,2-Dichloroacetaldehyde => S-(2,2-Dichloro-1-hydroxy)ethyl glutathione. 2,2-Dichloroacetaldehyde + Glutathione <=> S-(2,2-Dichloro-1-hydroxy)ethyl glutathione (R07091, EC 2.5.1.18). Catalysed by glutathione S-transferase: 100552501, 100552698, 100552897, 100553097, 100553289, 100553624, 100553709, 100553824, 100553910, 100554103, 100554292, 100554488, 100556942, 100557138, 100557333, 100559708, gsto1, mgst1, mgst3; glutathione S-transferase kappa 1: gstk1; glutathione S-transferase P: 100562923, 100565219.
1,1-Dichloroethylene epoxide => 2-(S-Glutathionyl)acetyl chloride. 1,1-Dichloroethylene epoxide + Glutathione <=> 2-(S-Glutathionyl)acetyl chloride + Hydrochloric acid (R07092, EC 2.5.1.18). Catalysed by glutathione S-transferase: 100552501, 100552698, 100552897, 100553097, 100553289, 100553624, 100553709, 100553824, 100553910, 100554103, 100554292, 100554488, 100556942, 100557138, 100557333, 100559708, gsto1, mgst1, mgst3; glutathione S-transferase kappa 1: gstk1; glutathione S-transferase P: 100562923, 100565219.
2-(S-Glutathionyl)acetyl chloride => 2-(S-Glutathionyl)acetyl glutathione. 2-(S-Glutathionyl)acetyl chloride + Glutathione <=> 2-(S-Glutathionyl)acetyl glutathione + Hydrochloric acid (R07094, EC 2.5.1.18). Catalysed by glutathione S-transferase: 100552501, 100552698, 100552897, 100553097, 100553289, 100553624, 100553709, 100553824, 100553910, 100554103, 100554292, 100554488, 100556942, 100557138, 100557333, 100559708, gsto1, mgst1, mgst3; glutathione S-transferase kappa 1: gstk1; glutathione S-transferase P: 100562923, 100565219.
Chloroacetyl chloride => S-(2-Chloroacetyl)glutathione. Chloroacetyl chloride + Glutathione <=> S-(2-Chloroacetyl)glutathione + Hydrochloric acid (R07093, EC 2.5.1.18). Catalysed by glutathione S-transferase: 100552501, 100552698, 100552897, 100553097, 100553289, 100553624, 100553709, 100553824, 100553910, 100554103, 100554292, 100554488, 100556942, 100557138, 100557333, 100559708, gsto1, mgst1, mgst3; glutathione S-transferase kappa 1: gstk1; glutathione S-transferase P: 100562923, 100565219.
Chloral hydrate => Trichloroacetate. Chloral hydrate + NAD+ <=> Trichloroacetate + NADH + H+ (R07104, EC 1.2.1.5). Catalysed by aldehyde dehydrogenase (NAD(P)+): 100558516, 100559308, aldh3b1 (100559631).
Chloral hydrate => Trichloroethanol. Chloral hydrate + NADH + H+ <=> Trichloroethanol + NAD+ + H2O (R07105, EC 1.1.1.1). Catalysed by S-(hydroxymethyl)glutathione dehydrogenase / alcohol dehydrogenase: adh5 (100557775); alcohol dehydrogenase 1/7: adh1a (100552939), adh1b (100553136), adh1c (100553462), ADH1D (100553662), ADH1E (100553863), ADH1F (100554058), ADH1G (100554246), ADH1H (100554442), ADH7A (100554636), ADH7B (100554830), ADH7C (100555026).
Trichloroethanol <=> Trichloroethanol glucuronide. Trichloroethanol + UDP-glucuronate <=> Trichloroethanol glucuronide + UDP (R07106, EC 2.4.1.17). Catalysed by glucuronosyltransferase: 100552049, 100560189, 100566109, 100566309.
Trichloroethene => S-(1,2-Dichlorovinyl)glutathione. Trichloroethene + Glutathione <=> S-(1,2-Dichlorovinyl)glutathione + Hydrochloric acid (R07100, EC 2.5.1.18). Catalysed by glutathione S-transferase: 100552501, 100552698, 100552897, 100553097, 100553289, 100553624, 100553709, 100553824, 100553910, 100554103, 100554292, 100554488, 100556942, 100557138, 100557333, 100559708, gsto1, mgst1, mgst3; glutathione S-transferase kappa 1: gstk1; glutathione S-transferase P: 100562923, 100565219.
2-Bromoacetaldehyde => S-(Formylmethyl)glutathione. 2-Bromoacetaldehyde + Glutathione <=> S-(Formylmethyl)glutathione + Hydrobromic acid (R07116, EC 2.5.1.18). Catalysed by glutathione S-transferase: 100552501, 100552698, 100552897, 100553097, 100553289, 100553624, 100553709, 100553824, 100553910, 100554103, 100554292, 100554488, 100556942, 100557138, 100557333, 100559708, gsto1, mgst1, mgst3; glutathione S-transferase kappa 1: gstk1; glutathione S-transferase P: 100562923, 100565219.
1,2-Dibromoethane => Glutathione episulfonium ion. 1,2-Dibromoethane + Glutathione + H+ <=> Glutathione episulfonium ion + 2 Hydrobromic acid (R07113, EC 2.5.1.18). Catalysed by glutathione S-transferase: 100552501, 100552698, 100552897, 100553097, 100553289, 100553624, 100553709, 100553824, 100553910, 100554103, 100554292, 100554488, 100556942, 100557138, 100557333, 100559708, gsto1, mgst1, mgst3; glutathione S-transferase kappa 1: gstk1; glutathione S-transferase P: 100562923, 100565219.
Aflatoxin B1-exo-8,9-epoxide => Aflatoxin B1exo-8,9-epoxide-GSH. Aflatoxin B1-exo-8,9-epoxide + Glutathione <=> Aflatoxin B1exo-8,9-epoxide-GSH (R09409, EC 2.5.1.18). Catalysed by glutathione S-transferase: 100552501, 100552698, 100552897, 100553097, 100553289, 100553624, 100553709, 100553824, 100553910, 100554103, 100554292, 100554488, 100556942, 100557138, 100557333, 100559708, gsto1, mgst1, mgst3; glutathione S-transferase kappa 1: gstk1; glutathione S-transferase P: 100562923, 100565219.
Aflatoxin B1-exo-8,9-epoxide => Aflatoxin B1 diol. Aflatoxin B1-exo-8,9-epoxide + H2O <=> Aflatoxin B1 diol (R09410, EC 3.3.2.9). Catalysed by microsomal epoxide hydrolase: 100554472, ephx1.
Aflatoxin B1 dialdehyde <=> 1,2,3,4-Tetrahydro-alpha,7-dihydroxy-beta-(hydroxymethyl)-9-methoxy-3,4-dioxocyclopenta[c][1]benzopyran-6-propanal (R09412). Catalysed by aflatoxin B1 aldehyde reductase: 100558513.
1,2,3,4-Tetrahydro-alpha,7-dihydroxy-beta-(hydroxymethyl)-9-methoxy-3,4-dioxocyclopenta[c][1]benzopyran-6-propanal <=> 6-[2,3-Dihydroxy-1-(hydroxymethyl)propyl]-1,2-dihydro-7-hydroxy-9-methoxy-cyclopenta[c][1]benzopyran-3,4-dione (R09414). Catalysed by aflatoxin B1 aldehyde reductase: 100558513.
Aflatoxin B1 dialdehyde <=> alpha-(1,2-Dihydroxyethyl)-1,2,3,4-tetrahydro-7-hydroxy-9-methoxy-3,4-dioxocyclopenta[c][1]benzopyran-6-acetaldehyde (R09413). Catalysed by aflatoxin B1 aldehyde reductase: 100558513.
alpha-(1,2-Dihydroxyethyl)-1,2,3,4-tetrahydro-7-hydroxy-9-methoxy-3,4-dioxocyclopenta[c][1]benzopyran-6-acetaldehyde <=> 6-[2,3-Dihydroxy-1-(hydroxymethyl)propyl]-1,2-dihydro-7-hydroxy-9-methoxy-cyclopenta[c][1]benzopyran-3,4-dione (R09415). Catalysed by aflatoxin B1 aldehyde reductase: 100558513.
7,12-Dimethylbenz[a]anthracene => 1a,11b-Dihydro-4,9-dimethylbenz[a]anthra[3,4-b]oxirene. 7,12-Dimethylbenz[a]anthracene + Oxygen + NADPH + H+ <=> 1a,11b-Dihydro-4,9-dimethylbenz[a]anthra[3,4-b]oxirene + H2O + NADP+ (R09416, EC 1.14.14.1). Catalysed by cytochrome P450 family 1 subfamily B1: 100561291.
1a,11b-Dihydro-4,9-dimethylbenz[a]anthra[3,4-b]oxirene => trans-3,4-Dihydro-3,4-dihydroxy-7,12-dimethylbenz[a]anthracene. 1a,11b-Dihydro-4,9-dimethylbenz[a]anthra[3,4-b]oxirene + H2O <=> trans-3,4-Dihydro-3,4-dihydroxy-7,12-dimethylbenz[a]anthracene (R09417, EC 3.3.2.9). Catalysed by microsomal epoxide hydrolase: 100554472, ephx1.
trans-3,4-Dihydro-3,4-dihydroxy-7,12-dimethylbenz[a]anthracene => (1aalpha,2beta,3alpha,11calpha)-1a,2,3,11c-Tetrahydro-6,11-dimethylbenzo[6,7]phenanthro[3,4-b]oxirene-2,3-diol. trans-3,4-Dihydro-3,4-dihydroxy-7,12-dimethylbenz[a]anthracene + Oxygen + NADPH + H+ <=> (1aalpha,2beta,3alpha,11calpha)-1a,2,3,11c-Tetrahydro-6,11-dimethylbenzo[6,7]phenanthro[3,4-b]oxirene-2,3-diol + H2O + NADP+ (R09418, EC 1.14.14.1). Catalysed by cytochrome P450 family 1 subfamily B1: 100561291.
4-(N-Nitrosomethylamino)-1-(3-pyridyl)-1-butanone => 4-(Methylnitrosamino)-1-(3-pyridyl)-1-butanol. 4-(N-Nitrosomethylamino)-1-(3-pyridyl)-1-butanone + NADPH + H+ <=> 4-(Methylnitrosamino)-1-(3-pyridyl)-1-butanol + NADP+ (R09420, EC 1.1.1.146, 1.1.1.184). Catalysed by carbonyl reductase 1: 100567688, 100568150; corticosteroid 11-beta-dehydrogenase isozyme 1: hsd11b1 (100555338), 100555943, hsd11b1l (100565341).
Links 4-(Methylnitrosamino)-1-(3-pyridyl)-1-butanol and 4-(Methylnitrosamino)-1-(3-pyridyl)-1-butanol glucuronide. 4-(Methylnitrosamino)-1-(3-pyridyl)-1-butanol + UDP-glucuronate <=> 4-(Methylnitrosamino)-1-(3-pyridyl)-1-butanol glucuronide + UDP (R09426, EC 2.4.1.17). Catalysed by glucuronosyltransferase: 100552049, 100560189, 100566109, 100566309.
Links 4-(Methylnitrosamino)-1-(3-pyridyl)-1-butanol and NNAL-N-glucuronide. 4-(Methylnitrosamino)-1-(3-pyridyl)-1-butanol + UDP-glucuronate <=> NNAL-N-glucuronide + UDP (R09427, EC 2.4.1.17). Catalysed by glucuronosyltransferase: 100552049, 100560189, 100566109, 100566309.
7,12-Dimethylbenz[a]anthracene => 7,12-Dimethylbenz[a]anthracene 5,6-oxide. 7,12-Dimethylbenz[a]anthracene + Oxygen + NADPH + H+ <=> 7,12-Dimethylbenz[a]anthracene 5,6-oxide + H2O + NADP+ (R09442, EC 1.14.14.1). Catalysed by cytochrome P450 family 1 subfamily B1: 100561291.
7,12-Dimethylbenz[a]anthracene 5,6-oxide => trans-5,6-Dihydro-5,6-dihydroxy-7,12-dimethylbenz[a]anthracene. 7,12-Dimethylbenz[a]anthracene 5,6-oxide + H2O <=> trans-5,6-Dihydro-5,6-dihydroxy-7,12-dimethylbenz[a]anthracene (R09443, EC 3.3.2.9). Catalysed by microsomal epoxide hydrolase: 100554472, ephx1.
